MapMan bin: Protein homeostasis > ubiquitin-proteasome system > N-degron pathways > Ac/N-degron pathway > Doa10 E3 ubiquitin ligase complex > E3 ubiquitin ligase component Doa10
Species: Utricularia gibba
Database: MapMan bin assignment (PLAZA 5.0)
Identifier: 19.2.1.1.1.1
Parent bin: Protein homeostasis > ubiquitin-proteasome system > N-degron pathways > Ac/N-degron pathway > Doa10 E3 ubiquitin ligase complex

Genes assigned to this bin (4):
unitig_0.g96, unitig_0.g97, unitig_0.g98, unitig_60.g25459
